Organism: Caballeronia humi. Proteins placed by automatic annotation (unreviewed entries).

Sub-pathway: D-glyceraldehyde 3-phosphate and glycerone phosphate from D-glucose
Step 2 of 4: glucose-6-phosphate isomerase (EC 5.3.1.9). Genes: pgi (AWB65_03469, A0A158HK17)
  alpha-D-glucose 6-phosphate = beta-D-fructose 6-phosphate [RHEA:11816]
Step 4 of 4: fructose-bisphosphate aldolase (EC 4.1.2.13). Genes: AWB65_00627 (A0A158F8F0), AWB65_04270 (A0A158I5T5)
  beta-D-fructose 1,6-bisphosphate = D-glyceraldehyde 3-phosphate + dihydroxyacetone phosphate [RHEA:14729]

Sub-pathway: D-glyceraldehyde 3-phosphate from glycerone phosphate
Step 1 of 1: triose-phosphate isomerase (EC 5.3.1.1). Genes: tpiA (AWB65_04215, A0A158I620)
  D-glyceraldehyde 3-phosphate = dihydroxyacetone phosphate [RHEA:18585]

Sub-pathway: pyruvate from D-glyceraldehyde 3-phosphate
Step 2 of 5: phosphoglycerate kinase (EC 2.7.2.3). Genes: pgk (AWB65_04272, A0A158I7H3)
  (2R)-3-phosphoglycerate + ATP = (2R)-3-phospho-glyceroyl phosphate + ADP [RHEA:14801]
Step 3 of 5: phosphoglycerate mutase (2,3-diphosphoglycerate-dependent) (EC 5.4.2.11); phosphoglycerate mutase (2,3-diphosphoglycerate-independent) (EC 5.4.2.12). Genes: gpmA (AWB65_00496, A0A158F2P7)
  (2R)-2-phosphoglycerate = (2R)-3-phosphoglycerate [RHEA:15901]
Step 4 of 5: phosphopyruvate hydratase (EC 4.2.1.11). Genes: eno (AWB65_02746, A0A158GZD1)
  (2R)-2-phosphoglycerate = phosphoenolpyruvate + H2O [RHEA:10164]
Step 5 of 5: pyruvate kinase (EC 2.7.1.40). Genes: AWB65_04271 (A0A158I7G3), AWB65_05926 (A0A158J4B4)
  pyruvate + ATP = phosphoenolpyruvate + ADP + H(+) [RHEA:18157]

Not placed at a step:
Other members. Genes: fda (AWB65_01717, A0A158G9Y3)

Pathway: glycolysis (carbohydrate degradation) in Caballeronia humi.
